L-alanine degradation II (to D-lactate)

Organism: Zea mays CML322
Source: MaizeGDB_E2P2_CML322 E2P2 pathway table (computationally predicted pathway/genome database)

Reaction steps:
1. L-alanine + 2-oxoglutarate <=> pyruvate + L-glutamate (EC 2.6.1.2; ALANINE-AMINOTRANSFERASE-RXN)
   enzyme: alanine transaminase, encoded by Zm00025ab029270, Zm00025ab050230, Zm00025ab087570, Zm00025ab113070, Zm00025ab121510, Zm00025ab232300, Zm00025ab232310, Zm00025ab256690, Zm00025ab291170, Zm00025ab309560, Zm00025ab325820, Zm00025ab333660, Zm00025ab339930
2. L-glutamate + H2O + NAD+ => 2-oxoglutarate + ammonium + NADH + H+ (EC 1.4.1.2; GLUTAMATE-DEHYDROGENASE-RXN)
   enzyme: glutamate dehydrogenase, encoded by Zm00025ab062140
3. pyruvate + NADH + H+ <=> (R)-lactate + NAD+ (EC 1.1.1.28; DLACTDEHYDROGNAD-RXN)
   no enzyme is linked to this step in the database
   follows step 1

Genes (14): Zm00025ab029270, Zm00025ab050230, Zm00025ab087570, Zm00025ab113070, Zm00025ab121510, Zm00025ab232300, Zm00025ab232310, Zm00025ab256690, Zm00025ab291170, Zm00025ab309560, Zm00025ab325820, Zm00025ab333660, Zm00025ab339930, Zm00025ab062140

Identifier: ALACAT2-PWY
Pathway class: L-alanine Degradation
Evidence in the reference record: computational

Summary (from the reference record of this pathway):
Summary from MetaCyc: Some anaerobic bacteria can ferment amino acids. [Clostridium] propionicum can ferment L-alanine as shown in this pathway and the associated pathway link. The amino group of L-alanine is transferred to 2-oxoglutarate, resulting in the formation of pyruvate and L-glutamate. 2-oxoglutarate is regenerated by NAD-dependent glutamate dehydrogenase, producing ammonia. pyruvate is reduced to (R)-lactate ((R)-lactate), which is subsequently reduced to propanoate. Pyruvate can also be oxidized to acetate and CO2 [PMID 6586495, 12603323, 11784332]. For information about the full pathway, see L-alanine fermentation to propanoate and acetate.
